L-threonine biosynthesis in Thermodesulfobium acidiphilum

Class: Amino-acid biosynthesis. Proteins placed by automatic annotation (unreviewed entries).

Sub-pathway: L-threonine from L-aspartate
Step 1 of 5: aspartate kinase (EC 2.7.2.4). Genes: TDSAC_0220 (A0A2R4VYT7)
  L-aspartate + ATP = 4-phospho-L-aspartate + ADP [RHEA:23776]
Step 2 of 5: aspartate-semialdehyde dehydrogenase (EC 1.2.1.11). Genes: asd (TDSAC_0614, A0A2R4VZZ1)
  L-aspartate 4-semialdehyde + phosphate + NADP(+) = 4-phospho-L-aspartate + NADPH + H(+) [RHEA:24284]
Step 3 of 5: homoserine dehydrogenase (EC 1.1.1.3). Genes: TDSAC_0855 (A0A2R4W0D3)
  L-homoserine + NADP(+) = L-aspartate 4-semialdehyde + NADPH + H(+) [RHEA:15761]
Step 4 of 5: homoserine kinase (EC 2.7.1.39). Genes: thrB (TDSAC_0219, A0A2R4VYL5)
  L-homoserine + ATP = O-phospho-L-homoserine + ADP + H(+) [RHEA:13985]
